valencene and 7-epi-α-selinene biosynthesis

Organism: Oryza rufipogon
Source: OrufipogonCyc enzyme list, placed on PMN pathways by enzyme name (computationally predicted pathway/genome database)

Identifier: PWY-6291
Synonyms: valencene and 7-epi-α-selinene biosynthesis
Pathway class: Aroma Compound Biosynthesis; Sesquiterpenoid Biosynthesis
Linked pathways: (2E,6E)-farnesyl diphosphate -> trans, trans-farnesyl diphosphate biosynthesis
Expected taxonomic range: cellular organisms
Expected taxonomic range: cellular organisms
References: PMID 15464152, 19359488

Summary (from the reference record of this pathway):
Citrus-based cosmetic products occupy an important place in fragrance related industrial products. One of the main flavor contributing agents is a sesquiterpene called Valencene and it is easily isolated from valencia organes. It is present in a number of plant species.The biosynthesis of this sesquiterpene is facilitated by occurance of the valencene synthase [PMID 15464152]. Valencene has been isolated from fungi also. In grapes anthers have been found to be the floral structures that produce high amounts of sesquiterpens, indicative of their role for pollination via the volatiles of floral scent [PMID 19359488]. This happens during teh prebloom period differeing significantly from flower scent volatiles that are produced during bloom and mainly attributed to other floral parts such as petals, the localization of the TPS and its products in the pollen is a new way of studying the biology of scent formation and its use in the natural biology of pollinator attractant.

Reaction steps:
1. (2E,6E)-farnesyl diphosphate => valencene + diphosphate (EC 4.2.3.73; RXN-8608)
   enzyme: valencene synthase, encoded by ORUFI01G30870, ORUFI08G25200
2. (2E,6E)-farnesyl diphosphate => 7-epi-α-selinene + diphosphate (EC 4.2.3.86; RXN-8609)
   no enzyme is linked to this step in the database

Genes (2): ORUFI01G30870, ORUFI08G25200
